A KEGG organism pathway
Organism: Mycolicibacterium vaccae (Prokaryotes > Bacteria > Actinomycetota > Mycolicibacterium)
The steps and any description are KEGG's general ones. This genome's genes are matched to them by orthology.

## Reaction sequence 1
1. Acetyl-CoA + Oxaloacetate <=> Citrate. Citrate + CoA <=> Acetyl-CoA + H2O + Oxaloacetate (R00351, EC 2.3.3.1). Catalysed by citrate synthase: gltA (MYVA_4830), citA (MYVA_4833).
2. Citrate <=> Isocitrate. Citrate <=> cis-Aconitate + H2O (R01325, EC 4.2.1.3). Catalysed by aconitate hydratase: acnA (MYVA_2642). Then: Isocitrate <=> cis-Aconitate + H2O (R01900, EC 4.2.1.3). Catalysed by aconitate hydratase: acnA. Alternatively: Citrate <=> Isocitrate (R01324, EC 4.2.1.3). Catalysed by aconitate hydratase: acnA.
3. Isocitrate => 2-Oxoglutarate. Isocitrate + NADP+ <=> Oxalosuccinate + NADPH + H+ (R01899, EC 1.1.1.42). Catalysed by isocitrate dehydrogenase: MYVA_2876. Then: Oxalosuccinate <=> 2-Oxoglutarate + CO2 (R00268, EC 1.1.1.42). Catalysed by isocitrate dehydrogenase: MYVA_2876. Alternatively: Isocitrate + NADP+ <=> 2-Oxoglutarate + CO2 + NADPH + H+ (R00267, EC 1.1.1.42). Catalysed by isocitrate dehydrogenase: MYVA_2876.
4. 2-Oxoglutarate + Enzyme N6-(lipoyl)lysine => [Dihydrolipoyllysine-residue succinyltransferase] S-succinyldihydrolipoyllysine. 2-Oxoglutarate + Thiamin diphosphate <=> 3-Carboxy-1-hydroxypropyl-ThPP + CO2 (R00621, EC 1.2.4.2). Catalysed by multifunctional 2-oxoglutarate metabolism enzyme: kgd (MYVA_4254). Then: 3-Carboxy-1-hydroxypropyl-ThPP + Enzyme N6-(lipoyl)lysine <=> [Dihydrolipoyllysine-residue succinyltransferase] S-succinyldihydrolipoyllysine + Thiamin diphosphate (R03316, EC 1.2.4.2). Catalysed by multifunctional 2-oxoglutarate metabolism enzyme: kgd. Alternatively: 2-Oxoglutarate + Enzyme N6-(lipoyl)lysine <=> [Dihydrolipoyllysine-residue succinyltransferase] S-succinyldihydrolipoyllysine + CO2 (R01700, EC 1.2.4.2). Catalysed by multifunctional 2-oxoglutarate metabolism enzyme: kgd.
5. [Dihydrolipoyllysine-residue succinyltransferase] S-succinyldihydrolipoyllysine <=> Succinyl-CoA + Enzyme N6-(dihydrolipoyl)lysine. Succinyl-CoA + Enzyme N6-(dihydrolipoyl)lysine <=> CoA + [Dihydrolipoyllysine-residue succinyltransferase] S-succinyldihydrolipoyllysine (R02570, EC 2.3.1.61). Catalysed by multifunctional 2-oxoglutarate metabolism enzyme: kgd.
6. Enzyme N6-(dihydrolipoyl)lysine <=> Enzyme N6-(lipoyl)lysine. Enzyme N6-(dihydrolipoyl)lysine + NAD+ <=> Enzyme N6-(lipoyl)lysine + NADH + H+ (R07618, EC 1.8.1.4). Catalysed by dihydrolipoyl dehydrogenase: MYVA_0630.
* Alternative to steps 4-5: 2-Oxoglutarate <=> Succinyl-CoA. 2 Reduced ferredoxin + Succinyl-CoA + CO2 + 2 H+ <=> 2 Oxidized ferredoxin + 2-Oxoglutarate + CoA (R01197, EC 1.2.7.11, 1.2.7.3). Catalysed by 2-oxoglutarate/2-oxoacid ferredoxin oxidoreductase subunit alpha: MYVA_3794; 2-oxoglutarate/2-oxoacid ferredoxin oxidoreductase subunit beta: MYVA_3793.
7. Succinyl-CoA <=> Succinate. ATP + Succinate + CoA <=> ADP + Orthophosphate + Succinyl-CoA (R00405, EC 6.2.1.5). Catalysed by succinyl-CoA synthetase alpha subunit: sucD (MYVA_4700); succinyl-CoA synthetase beta subunit: sucC (MYVA_4701).
8. Succinate <=> Fumarate. Quinone + Succinate <=> Hydroquinone + Fumarate (R02164, EC 1.3.5.1). Catalysed by succinate dehydrogenase flavoprotein subunit: sdhA1 (MYVA_0285), sdhA3 (MYVA_2734), sdhA2 (MYVA_1344); succinate dehydrogenase iron-sulfur subunit: MYVA_0284, sdhB2 (MYVA_2735), sdhB1 (MYVA_1343); succinate dehydrogenase cytochrome b subunit: sdhC (MYVA_2733), MYVA_1346; succinate dehydrogenase membrane anchor subunit: MYVA_1345.
9. Fumarate <=> (S)-Malate. (S)-Malate <=> Fumarate + H2O (R01082, EC 4.2.1.2). Catalysed by fumarate hydratase, class II: fumC (MYVA_4477).
10. (S)-Malate => Oxaloacetate. (S)-Malate + NAD+ <=> Oxaloacetate + NADH + H+ (R00342, EC 1.1.1.37). Catalysed by malate dehydrogenase: mdh (MYVA_3008). Alternatively: (S)-Malate + Quinone <=> Oxaloacetate + Hydroquinone (R00361, EC 1.1.5.4). Catalysed by malate dehydrogenase (quinone): MYVA_2208.

## Reaction sequence 2
1. Pyruvate + Thiamin diphosphate => 2-(alpha-Hydroxyethyl)thiamine diphosphate. Pyruvate + Thiamin diphosphate <=> 2-(alpha-Hydroxyethyl)thiamine diphosphate + CO2 (R00014, EC 1.2.4.1). Catalysed by pyruvate dehydrogenase E1 component: MYVA_0212, aceE (MYVA_3574).
2. 2-(alpha-Hydroxyethyl)thiamine diphosphate + Enzyme N6-(lipoyl)lysine <=> [Dihydrolipoyllysine-residue acetyltransferase] S-acetyldihydrolipoyllysine + Thiamin diphosphate (R03270, EC 1.2.4.1). Catalysed by pyruvate dehydrogenase E1 component: MYVA_0212, aceE.
3. [Dihydrolipoyllysine-residue acetyltransferase] S-acetyldihydrolipoyllysine <=> Acetyl-CoA + Enzyme N6-(dihydrolipoyl)lysine. Acetyl-CoA + Enzyme N6-(dihydrolipoyl)lysine <=> CoA + [Dihydrolipoyllysine-residue acetyltransferase] S-acetyldihydrolipoyllysine (R02569, EC 2.3.1.12). Catalysed by pyruvate dehydrogenase E2 component (dihydrolipoyllysine-residue acetyltransferase): sucB (MYVA_3526).
* Alternative to steps 1-3: Pyruvate => Acetyl-CoA. Pyruvate + CoA + NAD+ <=> Acetyl-CoA + CO2 + NADH + H+ (R00209, EC 1.2.1.104). Catalysed by pyruvate dehydrogenase E1 component: MYVA_0212, aceE; dihydrolipoyl dehydrogenase: MYVA_0630; pyruvate dehydrogenase E2 component (dihydrolipoyllysine-residue acetyltransferase): sucB. Alternatively: 2 Reduced ferredoxin + Acetyl-CoA + CO2 + 2 H+ <=> 2 Oxidized ferredoxin + Pyruvate + CoA (R01196, EC 1.2.7.11). Catalysed by 2-oxoglutarate/2-oxoacid ferredoxin oxidoreductase subunit alpha: MYVA_3794; 2-oxoglutarate/2-oxoacid ferredoxin oxidoreductase subunit beta: MYVA_3793.
4. Enzyme N6-(dihydrolipoyl)lysine <=> Enzyme N6-(lipoyl)lysine. Reaction R07618 (MYVA_0630), as in step 6 of reaction sequence 1.

## Further reactions
* Oxaloacetate => Phosphoenolpyruvate. GTP + Oxaloacetate <=> GDP + Phosphoenolpyruvate + CO2 (R00431, EC 4.1.1.32). Catalysed by phosphoenolpyruvate carboxykinase (GTP): MYVA_0210.
* Oxaloacetate => Phosphoenolpyruvate. ITP + Oxaloacetate <=> IDP + Phosphoenolpyruvate + CO2 (R00726, EC 4.1.1.32). Catalysed by phosphoenolpyruvate carboxykinase (GTP): MYVA_0210.
* Pyruvate => Oxaloacetate. ATP + Pyruvate + HCO3- <=> ADP + Orthophosphate + Oxaloacetate (R00344, EC 6.4.1.1). Catalysed by pyruvate carboxylase: MYVA_2049, pyc (MYVA_4204).

The pathway described above: Citrate cycle (TCA cycle) - Mycolicibacterium vaccae
KEGG pathway mvq00020
Class: Metabolism > Carbohydrate metabolism

The citrate cycle (TCA cycle, Krebs cycle) is an important aerobic pathway for the final steps of the oxidation of carbohydrates and fatty acids. The cycle starts with acetyl-CoA, the activated form of acetate, derived from glycolysis and pyruvate oxidation for carbohydrates and from beta oxidation of fatty acids. The two-carbon acetyl group in acetyl-CoA is transferred to the four-carbon compound of oxaloacetate to form the six-carbon compound of citrate. In a series of reactions two carbons in citrate are oxidized to CO2 and the reaction pathway supplies NADH for use in the oxidative phosphorylation and other metabolic processes. The pathway also supplies important precursor metabolites including 2-oxoglutarate. At the end of the cycle the remaining four-carbon part is transformed back to oxaloacetate. According to the genome sequence data, many organisms seem to lack genes for the full cycle, but contain genes for specific segments.

## Modules complete in this genome
* Citrate cycle, first carbon oxidation, oxaloacetate => 2-oxoglutarate (M00010)
* Citrate cycle, second carbon oxidation, 2-oxoglutarate => oxaloacetate (M00011)
* Gluconeogenesis, oxaloacetate => fructose-6P (M00003)
* Citrate cycle (TCA cycle, Krebs cycle) (M00009)
* Pyruvate oxidation, pyruvate => acetyl-CoA (M00307)
